chlorophyll cycle

Organism: Zea mays B97
Source: MaizeGDB_E2P2_B97 E2P2 pathway table (computationally predicted pathway/genome database)

Reaction steps:
1. chlorophyllide b + phytyl diphosphate + 2 H+ => chlorophyll b + diphosphate (EC 2.5.1.62; RXN-7674)
   no enzyme is linked to this step in the database
   follows step 7
2. chlorophyll b + NAD(P)H => 71-hydroxychlorophyll a + NAD(P)+ (EC 1.1.1.294; RXN-7678)
   enzyme: chlorophyll(ide) b reductase, encoded by Zm00018ab122650, Zm00018ab226900
3. 71-hydroxychlorophyll a + 2 reduced ferredoxin [iron-sulfur] cluster + 2 H+ => chlorophyll a + 2 oxidized ferredoxin [iron-sulfur] cluster + H2O (EC 1.17.7.2; RXN-7679)
   enzyme: 7-hydroxymethyl chlorophyll a reductase, encoded by Zm00018ab040490
4. chlorophyll a + diphosphate => chlorophyllide a + phytyl diphosphate + H+ (EC 2.5.1.62; RXN1F-66)
   enzyme: chlorophyll synthase, encoded by Zm00018ab299870
5. chlorophyllide a + dioxygen + NADPH + H+ => 71-hydroxychlorophyllide a + H2O + NADP+ (EC 1.13.12.14; RXN-7676)
   no enzyme is linked to this step in the database
6. 71-hydroxychlorophyllide a + dioxygen + NADPH + H+ => 71-dihydroxychlorophyllide a + H2O + NADP+ (EC 1.13.12.14; RXN-7677)
   no enzyme is linked to this step in the database
7. 71-dihydroxychlorophyllide a => chlorophyllide b + H2O (RXN-18400; spontaneous)

Genes (4): Zm00018ab122650, Zm00018ab226900, Zm00018ab040490, Zm00018ab299870

Identifier: PWY-5068
Synonyms: chlorophyll b biosynthesis
Pathway class: Chlorophyll a Biosynthesis
Linked pathways: chlorophyll a -> chlorophyll a degradation I; phytyl diphosphate -> phytyl diphosphate biosynthesis; chlorophyllide a -> 3,8-divinyl-chlorophyllide a biosynthesis I (aerobic, light-dependent)
Evidence in the reference record: computational
References: PMID 9770552

Summary (from the reference record of this pathway):
General Information: Chlorophyll a (Chla) and chlorophyll b (Chlb) are the light harvesting pigments that function to capture photons and transfer them to the reaction centers. Chla and Chlb share the same structure except for the side chain at C-7 which is a methyl group in Chla and a formyl group in Chlb. Whereas the biosynthesis of Chla has been widely reported (see chlorophyll a biosynthesis I and chlorophyll a biosynthesis II), that of Chlb has been more elusive. Although it has long been known that Chla appears before Chlb when chlorophyll synthesis begins, little was known of the formation of the formyl group of Chlb. The discovery of the chlorophyllide a oxidase (CAO) showed that this enzyme was sufficient for the transition of a- to b-type chlorophyll pigments [PMID 10758481, 10468639]. The subsequent reduction of Chlb, back to Chla (and its hydrolysis to chlorophyllide a) suggested the existence of a cyclic pathway for chlorophylls interconversion [PMID 8576141, 16228557].
